MapMan bin: Vesicle trafficking > post-Golgi trafficking > clathrin coated vesicle (CCV) machinery > AP-4 vacuole cargo adaptor complex > large subunit epsilon (AP4E)
Species: Carpinus fangiana
Database: MapMan bin assignment (PLAZA 5.0)
Identifier: 22.3.1.5.1
Parent bin: Vesicle trafficking > post-Golgi trafficking > clathrin coated vesicle (CCV) machinery > AP-4 vacuole cargo adaptor complex

Genes assigned to this bin (1):
- Cfa012306
